Lipoprotein biosynthesis (N-acyl transfer) in Seongchinamella sediminis

Class: Protein modification. Proteins placed by automatic annotation (unreviewed entries).

Member: apolipoprotein N-acyltransferase (EC 2.3.1.269). Genes: lnt (DWB85_15630, A0A3L7DVL2)
  N-terminal S-1,2-diacyl-sn-glyceryl-L-cysteinyl-[lipoprotein] + a glycerophospholipid = N-acyl-S-1,2-diacyl-sn-glyceryl-L-cysteinyl-[lipoprotein] + a 2-acyl-sn-glycero-3-phospholipid + H(+) [RHEA:48228]
